# Protein homeostasis > ubiquitin-proteasome system > 26S proteasome > 20S core particle > beta-type components > component beta type-3

Organism: Marchantia polymorpha
Source: MapMan bin assignment (MapMan store resource 538)

Genes assigned to this bin (1):
- mapoly0009s0221

Identifier: 19.2.5.1.2.3
Parent bin: Protein homeostasis > ubiquitin-proteasome system > 26S proteasome > 20S core particle > beta-type components
